Pathway: Biosynthesis of unsaturated fatty acids - Mycolicibacterium aubagnense
KEGG pathway maub01040
Organism: Mycolicibacterium aubagnense (Prokaryotes > Bacteria > Actinomycetota > Mycolicibacterium)
Projected from a reference pathway through KEGG orthologs, so not all of it need apply to this organism.
Only part of this genome's gene assignments is listed here.
Class: Metabolism > Lipid metabolism

Reactions
(6Z,9Z,12Z,15Z,18Z,21Z)-Tetracosahexaenoyl-CoA => (2E,6Z,9Z,12Z,15Z,18Z,21Z)-Tetracosaheptaenoyl-CoA. (6Z,9Z,12Z,15Z,18Z,21Z)-Tetracosahexaenoyl-CoA + Oxygen <=> (2E,6Z,9Z,12Z,15Z,18Z,21Z)-Tetracosaheptaenoyl-CoA + Hydrogen peroxide (R07934, EC 1.3.3.6). Catalysed by acyl-CoA oxidase: MAUB_32320.
(6Z,9Z,12Z,15Z,18Z)-Tetracosapentaenoyl-CoA => (2E,6Z,9Z,12Z,15Z,18Z)-Tetracosahexaenoyl-CoA. (6Z,9Z,12Z,15Z,18Z)-Tetracosapentaenoyl-CoA + Oxygen <=> (2E,6Z,9Z,12Z,15Z,18Z)-Tetracosahexaenoyl-CoA + Hydrogen peroxide (R07950, EC 1.3.3.6). Catalysed by acyl-CoA oxidase: MAUB_32320.
Palmitoyl-CoA => Hexadecanoic acid. Palmitoyl-CoA + H2O <=> CoA + Hexadecanoic acid (R01274, EC 3.1.2.20). Catalysed by acyl-CoA thioesterase II: tesB_2 (MAUB_13470).
Octadecanoyl-[acyl-carrier protein] => Oleoyl-[acyl-carrier protein]. Octadecanoyl-[acyl-carrier protein] + 2 Reduced ferredoxin + Oxygen + 2 H+ <=> Oleoyl-[acyl-carrier protein] + 2 Oxidized ferredoxin + 2 H2O (R03370, EC 1.14.19.2). Catalysed by acyl-[acyl-carrier protein] desaturase: MAUB_39470; acyl-[acyl-carrier protein] desaturase: MAUB_43350.
